XMP biosynthesis via salvage pathway in Bifidobacterium ramosum

Class: Purine metabolism. Proteins placed by automatic annotation (unreviewed entries).

Sub-pathway: XMP from xanthine
Step 1 of 1: xanthine phosphoribosyltransferase (EC 2.4.2.22). Genes: xpt (DSM100688_1529, A0A6L4WZ84)
  XMP + diphosphate = xanthine + 5-phospho-alpha-D-ribose 1-diphosphate [RHEA:10800]
